Organism: Pseudodesulfovibrio cashew. Proteins placed by automatic annotation (unreviewed entries).

Sub-pathway: UDP-N-acetyl-alpha-D-glucosamine from N-acetyl-alpha-D-glucosamine 1-phosphate
Step 1 of 1: UDP-N-acetylglucosamine diphosphorylase (EC 2.7.7.23); glucosamine-1-phosphate N-acetyltransferase (EC 2.3.1.157). Genes: glmU (GM415_02740, A0A6I6J8C9)
  N-acetyl-alpha-D-glucosamine 1-phosphate + UTP + H(+) = UDP-N-acetyl-alpha-D-glucosamine + diphosphate [RHEA:13509]
  alpha-D-glucosamine 1-phosphate + acetyl-CoA = N-acetyl-alpha-D-glucosamine 1-phosphate + CoA + H(+) [RHEA:13725]

Pathway: UDP-N-acetyl-alpha-D-glucosamine biosynthesis (nucleotide-sugar biosynthesis) in Pseudodesulfovibrio cashew.
